One subsystem of AGORA2 Yersinia enterocolitica subsp palearctica YE P4, a genome-scale metabolic model of Yersinia enterocolitica subsp palearctica YE P4, version 2.01: 11 reactions and 26 genes.

1. 3, 4-Dihydroxyphenylethyleneglycol:NAD+ Oxidoreductase, EC 1.1.1.1
   3,4-Dihydroxymandelaldehyde + H+ + NADH <-> 3,4-Dihydroxyphenylethyleneglycol + NAD+  (cytosol)
   Genes: YEP4_RS14925 or WP_005159767.1
   Rhea 31150; KEGG R04880; MetaNetX MNXR94833

2. Arogenate dehydrogenase (NAD+), EC 1.3.1.43
   L-Arogenate + NAD+ <-> CO2 + NADH + L-tyrosine  (cytosol)
   Genes: 1329364.3.2171_10_23.peg
   MetaNetX MNXR7251

3. 2-iminoacetate synthase
   S-Adenosyl-L-methionine + NADPH + L-tyrosine <-> 5-Deoxyadenosine + H+ + Iminoglycine + L-methionine + NADP+ + p-Cresol  (cytosol)
   Genes: 1329364.3.3462.peg

4. Tyrosine Transaminase, EC 2.6.1.1, 2.6.1.5, 2.6.1.57, 2.6.1.9
   2-Oxoglutarate + L-tyrosine <-> 3-(4-hydroxyphenyl)pyruvate + L-glutamate  (cytosol)
   Genes: 1329364.3.1240_21.peg or 1329364.3.1515_21.peg or 1329364.3.1620_20.peg or 1329364.3.173_21.peg or 1329364.3.2221_20.peg or 1329364.3.2351_21.peg or 1329364.3.2710_16.peg or 1329364.3.2993_21.peg or 1329364.3.3532_21.peg or 1329364.3.4142_21.peg or 1329364.3.445_21.peg
   KEGG R00734; MetaNetX MNXR105000

5. 4-Hydroxyphenylpyruvate:oxygen oxidoreductase (decarboxylating)
   2 3-(4-hydroxyphenyl)pyruvate + O2 -> 2 4-hydroxyphenylacetate + 2 CO2  (cytosol)
   Genes: WP_005162814.1

6. 3-Maleylpyruvate cis-trans-isomerase
   Maleylpyruvate <-> 3-Fumarylpyruvate  (cytosol)
   Genes: WP_004391442.1 or WP_005163500.1

7. prephenate dehydrogenase, EC 1.3.1.12
   NAD+ + Prephenate -> 3-(4-hydroxyphenyl)pyruvate + CO2 + NADH  (cytosol)
   Genes: 1329364.3.2171_10_23.peg
   MetaNetX MNXR4402

8. PrephenateNADP+ oxidoreductase(decarboxylating), EC 1.3.1.13
   NADP+ + Prephenate -> 3-(4-hydroxyphenyl)pyruvate + CO2 + NADPH  (cytosol)
   Genes: YEP4_RS10010 or WP_005158166.1
   MetaNetX MNXR4403

9. ATP:[protein]-L-tyrosine O-phosphotransferase (receptor-type)
   ATP + H+ + Protein tyrosine <-> Protein Tyrosine Phosphate + ADP  (cytosol)
   Genes: WP_005156581.1 or WP_005158190.1 or WP_005159153.1 or WP_005157351.1

10. Catechol O-Methyltransferase, EC 2.1.1.6
   S-Adenosyl-L-methionine + Tyramine -> N-methyltyraminium + S-Adenosyl-L-homocysteine + H+  (cytosol)
   Genes: YEP4_RS12785
   MetaNetX MNXR7608

11. Aldehyde Oxidase Tyrosine Metabolism, EC 1.2.3.1
   2,5-dihydroxybenzoate + Hydrogen peroxide + H+ <-> Gentisate aldehyde + H2O + O2  (cytosol)
   Genes: WP_005164659.1

Genes: 1329364.3.3462.peg, YEP4_RS14925, WP_005159767.1, WP_005162814.1, 1329364.3.2171_10_23.peg, WP_004391442.1, WP_005163500.1, YEP4_RS10010, WP_005158166.1, WP_005156581.1, WP_005158190.1, WP_005159153.1, WP_005157351.1, YEP4_RS12785, 1329364.3.1240_21.peg, 1329364.3.1515_21.peg, 1329364.3.1620_20.peg, 1329364.3.173_21.peg, 1329364.3.2221_20.peg, 1329364.3.2351_21.peg, 1329364.3.2710_16.peg, 1329364.3.2993_21.peg, 1329364.3.3532_21.peg, 1329364.3.4142_21.peg, 1329364.3.445_21.peg, WP_005164659.1

Subsystem: Tyrosine metabolism